Organism: Rattus norvegicus

Ligands in cell-cell communication lists:
1. Il13 (Interleukin-13): listed by ConnectomeDB2025; inferred from the human pair; PMID 11709756
2. Il4 (Interleukin-4): listed by ConnectomeDB2025; inferred from the human pair; PMID 11786020, 7918378

Receptor: Il4r
Protein name: Interleukin-4 receptor subunit alpha